# Terpenoid backbone biosynthesis - Prevotella scopos
KEGG pathway pscj00900
Organism: Prevotella scopos (Prokaryotes > Bacteria > Bacteroidota > Prevotella)
The steps and any description are KEGG's general ones. This genome's genes are matched to them by orthology.
Only part of this genome's gene assignments is listed here.
Class: Metabolism > Metabolism of terpenoids and polyketides

[C5 isoprenoid biosynthesis, non-mevalonate pathway (module M00096, partly present)]
(1) D-Glyceraldehyde 3-phosphate + Pyruvate <=> 1-Deoxy-D-xylulose 5-phosphate. Pyruvate + D-Glyceraldehyde 3-phosphate <=> 1-Deoxy-D-xylulose 5-phosphate + CO2 (R05636, EC 2.2.1.7). Catalysed by 1-deoxy-D-xylulose-5-phosphate synthase: J4856_11075.
(2) 1-Deoxy-D-xylulose 5-phosphate => 2-C-Methyl-D-erythritol 4-phosphate. 2-C-Methyl-D-erythritol 4-phosphate + NADP+ <=> 1-Deoxy-D-xylulose 5-phosphate + NADPH + H+ (R05688, EC 1.1.1.267). Catalysed by 1-deoxy-D-xylulose-5-phosphate reductoisomerase: J4856_06555.
(3) 2-C-Methyl-D-erythritol 4-phosphate => 4-(Cytidine 5'-diphospho)-2-C-methyl-D-erythritol. 2-C-Methyl-D-erythritol 4-phosphate + CTP <=> 4-(Cytidine 5'-diphospho)-2-C-methyl-D-erythritol + Diphosphate (R05633, EC 2.7.7.60). Catalysed by 2-C-methyl-D-erythritol 4-phosphate cytidylyltransferase: J4856_06000, J4856_06440.
(4) 4-(Cytidine 5'-diphospho)-2-C-methyl-D-erythritol => 2-Phospho-4-(cytidine 5'-diphospho)-2-C-methyl-D-erythritol. 4-(Cytidine 5'-diphospho)-2-C-methyl-D-erythritol + ATP <=> 2-Phospho-4-(cytidine 5'-diphospho)-2-C-methyl-D-erythritol + ADP (R05634, EC 2.7.1.148). Catalysed by 4-diphosphocytidyl-2-C-methyl-D-erythritol kinase: J4856_02040.
(5) 2-Phospho-4-(cytidine 5'-diphospho)-2-C-methyl-D-erythritol => 2-C-Methyl-D-erythritol 2,4-cyclodiphosphate. 2-Phospho-4-(cytidine 5'-diphospho)-2-C-methyl-D-erythritol <=> 2-C-Methyl-D-erythritol 2,4-cyclodiphosphate + CMP (R05637, EC 4.6.1.12). Catalysed by 2-C-methyl-D-erythritol 2,4-cyclodiphosphate synthase: J4856_05830.
(6) 2-C-Methyl-D-erythritol 2,4-cyclodiphosphate => 1-Hydroxy-2-methyl-2-butenyl 4-diphosphate. 2-C-Methyl-D-erythritol 2,4-cyclodiphosphate + 2 Reduced ferredoxin <=> 1-Hydroxy-2-methyl-2-butenyl 4-diphosphate + H2O + 2 Oxidized ferredoxin (R08689, EC 1.17.7.1). Catalysed by (E)-4-hydroxy-3-methylbut-2-enyl-diphosphate synthase: J4856_12845. Alternatively: 1-Hydroxy-2-methyl-2-butenyl 4-diphosphate + H2O + Oxidized flavodoxin <=> 2-C-Methyl-D-erythritol 2,4-cyclodiphosphate + Reduced flavodoxin (R10859, EC 1.17.7.3). Catalysed by (E)-4-hydroxy-3-methylbut-2-enyl-diphosphate synthase: J4856_12845.
(7) 1-Hydroxy-2-methyl-2-butenyl 4-diphosphate => Isopentenyl diphosphate. 1-Hydroxy-2-methyl-2-butenyl 4-diphosphate + 2 Reduced ferredoxin + 2 H+ <=> Isopentenyl diphosphate + 2 Oxidized ferredoxin + H2O (R05884, EC 1.17.7.4). Catalysed by 4-hydroxy-3-methylbut-2-en-1-yl diphosphate reductase: J4856_03440.
(8) Isopentenyl diphosphate <=> Dimethylallyl diphosphate. Reaction R01123.

[C10-C20 isoprenoid biosynthesis, bacteria (module M00364, partly present)]
(1) Dimethylallyl diphosphate + Isopentenyl diphosphate => Geranyl diphosphate. Dimethylallyl diphosphate + Isopentenyl diphosphate <=> Diphosphate + Geranyl diphosphate (R01658, EC 2.5.1.1). Catalysed by geranylgeranyl diphosphate synthase, type II: J4856_00505.
(2) Geranyl diphosphate + Isopentenyl diphosphate => trans,trans-Farnesyl diphosphate. Geranyl diphosphate + Isopentenyl diphosphate <=> Diphosphate + trans,trans-Farnesyl diphosphate (R02003, EC 2.5.1.10). Catalysed by geranylgeranyl diphosphate synthase, type II: J4856_00505.
(3) trans,trans-Farnesyl diphosphate + Isopentenyl diphosphate => Geranylgeranyl diphosphate. trans,trans-Farnesyl diphosphate + Isopentenyl diphosphate <=> Diphosphate + Geranylgeranyl diphosphate (R02061, EC 2.5.1.29). Catalysed by geranylgeranyl diphosphate synthase, type II: J4856_00505.

[Further reactions]
1-Hydroxy-2-methyl-2-butenyl 4-diphosphate => Dimethylallyl diphosphate. Dimethylallyl diphosphate + 2 Oxidized ferredoxin + H2O <=> 1-Hydroxy-2-methyl-2-butenyl 4-diphosphate + 2 Reduced ferredoxin + 2 H+ (R08210, EC 1.17.7.4). Catalysed by 4-hydroxy-3-methylbut-2-en-1-yl diphosphate reductase: J4856_03440.
trans,trans-Farnesyl diphosphate => di-trans,poly-cis-Undecaprenyl diphosphate. trans,trans-Farnesyl diphosphate + 8 Isopentenyl diphosphate <=> di-trans,poly-cis-Undecaprenyl diphosphate + 8 Diphosphate (R06447, EC 2.5.1.31). Catalysed by undecaprenyl diphosphate synthase: J4856_12375.
trans,trans-Farnesyl diphosphate => all-trans-Octaprenyl diphosphate. trans,trans-Farnesyl diphosphate + 5 Isopentenyl diphosphate <=> all-trans-Octaprenyl diphosphate + 5 Diphosphate (R09248, EC 2.5.1.90). Catalysed by octaprenyl-diphosphate synthase: J4856_12920.
